Organism: Helianthus annuus
Source: MapMan bin assignment (PLAZA 5.0)

Genes assigned to this bin (2):
- HanXRQChr01g0010061
- HanXRQChr08g0229821

MapMan bin: RNA processing > pre-mRNA splicing > U1/U2/U4/U5-associated Sm accessory ribonucleoprotein complex > component Sm-G
Identifier: 16.2.2.7
Parent bin: RNA processing > pre-mRNA splicing > U1/U2/U4/U5-associated Sm accessory ribonucleoprotein complex
